# Cell cycle organisation > mitosis and meiosis > metaphase to anaphase transition

Organism: Zoysia japonica ssp. nagirizaki
Source: MapMan bin assignment (PLAZA 5.0)

Cell cycle organisation > mitosis and meiosis > metaphase to anaphase transition > Anaphase-Promoting Complex/Cyclosome (APC/C)-dependent ubiquitination (16):
Zjn_sc00002.1.g09000.1.sm.mkhc, Zjn_sc00003.1.g14330.1.sm.mkhc, Zjn_sc00007.1.g02650.1.sm.mkhc, Zjn_sc00007.1.g07880.1.sm.mk, Zjn_sc00012.1.g00760.1.am.mkhc, Zjn_sc00017.1.g01900.1.am.mk, Zjn_sc00020.1.g02990.1.sm.mkhc, Zjn_sc00022.1.g04310.1.am.mk, Zjn_sc00023.1.g02100.1.am.mk, Zjn_sc00026.1.g02650.1.am.mk, Zjn_sc00037.1.g02880.1.am.mk, Zjn_sc00043.1.g02710.1.am.mk, Zjn_sc00044.1.g04830.1.am.mkhc, Zjn_sc00056.1.g00220.1.sm.mk, Zjn_sc00088.1.g00600.1.sm.mkhc, Zjn_sc03665.1.g00020.1.am.mkhc

Identifier: 13.3.3
Parent bin: Cell cycle organisation > mitosis and meiosis
Child terms with annotated genes: Cell cycle organisation > mitosis and meiosis > metaphase to anaphase transition > Anaphase-Promoting Complex/Cyclosome (APC/C)-dependent ubiquitination (16)
